Poly-(R)-3-hydroxybutanoate biosynthesis in Ureibacillus thermosphaericus

Class: Biopolymer metabolism. Proteins placed by automatic annotation (unreviewed entries).

Other members. Genes: HNR36_000131 (A0A840PPA0)
